Folate biosynthesis - Candidatus Syntrophocurvum alkaliphilum
KEGG pathway salq00790
Organism: Candidatus Syntrophocurvum alkaliphilum (Prokaryotes > Bacteria > Clostridia > Syntrophocurvum)
Derived from the reference map by orthology, which does not show that the pathway is active here.
Class: Metabolism > Metabolism of cofactors and vitamins

Tetrahydrofolate biosynthesis, GTP => THF (module M00126, partly present)
1. GTP => Formamidopyrimidine nucleoside triphosphate. GTP + H2O <=> Formamidopyrimidine nucleoside triphosphate (R00428, EC 3.5.4.16). Catalysed by GTP cyclohydrolase IA: SYNTR_1290.
2. Formamidopyrimidine nucleoside triphosphate => 2,5-Diaminopyrimidine nucleoside triphosphate. Formamidopyrimidine nucleoside triphosphate + H2O <=> 2,5-Diaminopyrimidine nucleoside triphosphate + Formate (R05046, EC 3.5.4.16). Catalysed by GTP cyclohydrolase IA: SYNTR_1290.
3. 2,5-Diaminopyrimidine nucleoside triphosphate <=> 2,5-Diamino-6-(5'-triphosphoryl-3',4'-trihydroxy-2'-oxopentyl)-amino-4-oxopyrimidine (R05048, EC 3.5.4.16). Catalysed by GTP cyclohydrolase IA: SYNTR_1290.
4. 2,5-Diamino-6-(5'-triphosphoryl-3',4'-trihydroxy-2'-oxopentyl)-amino-4-oxopyrimidine => 7,8-Dihydroneopterin 3'-triphosphate. 7,8-Dihydroneopterin 3'-triphosphate + H2O <=> 2,5-Diamino-6-(5'-triphosphoryl-3',4'-trihydroxy-2'-oxopentyl)-amino-4-oxopyrimidine (R04639, EC 3.5.4.16). Catalysed by GTP cyclohydrolase IA: SYNTR_1290.
5. 7,8-Dihydroneopterin 3'-triphosphate => Dihydroneopterin phosphate. Reaction R04638. No gene is listed for this step.
6. Dihydroneopterin phosphate => 7,8-Dihydroneopterin. Reaction R04621. No gene is listed for this step.
7. 7,8-Dihydroneopterin => 6-(Hydroxymethyl)-7,8-dihydropterin. 7,8-Dihydroneopterin <=> Glycolaldehyde + 6-(Hydroxymethyl)-7,8-dihydropterin (R03504, EC 4.1.2.25). Catalysed by 7,8-dihydroneopterin aldolase/epimerase/oxygenase: SYNTR_1918.
8. 6-(Hydroxymethyl)-7,8-dihydropterin => 6-Hydroxymethyl-7,8-dihydropterin diphosphate. ATP + 6-(Hydroxymethyl)-7,8-dihydropterin <=> AMP + 6-Hydroxymethyl-7,8-dihydropterin diphosphate (R03503, EC 2.7.6.3). Catalysed by 2-amino-4-hydroxy-6-hydroxymethyldihydropteridine diphosphokinase: SYNTR_1917.
9. From the product of step 7: 6-(Hydroxymethyl)-7,8-dihydropterin => Dihydropteroate. 6-(Hydroxymethyl)-7,8-dihydropterin + 4-Aminobenzoate <=> Dihydropteroate + H2O (R03066, EC 2.5.1.15). Catalysed by dihydropteroate synthase: SYNTR_1919.
10. From the product of step 8: 6-Hydroxymethyl-7,8-dihydropterin diphosphate => Dihydropteroate. 6-Hydroxymethyl-7,8-dihydropterin diphosphate + 4-Aminobenzoate <=> Diphosphate + Dihydropteroate (R03067, EC 2.5.1.15). Catalysed by dihydropteroate synthase: SYNTR_1919.
11. Dihydropteroate => Dihydrofolate. ATP + Dihydropteroate + L-Glutamate <=> ADP + Orthophosphate + Dihydrofolate (R02237, EC 6.3.2.12, 6.3.2.17). Catalysed by dihydrofolate synthase / folylpolyglutamate synthase: SYNTR_1462.
12. Dihydrofolate <=> Tetrahydrofolate. Reaction R00936 or R00939. No gene is listed for this step.

PreQ1 biosynthesis, GTP => 7-Aminomethyl-7-deazaguanine (module M00988, partly present)
1. GTP => Formamidopyrimidine nucleoside triphosphate. Reaction R00428 (SYNTR_1290), as in step 1 of module M00126.
2. Formamidopyrimidine nucleoside triphosphate => 2,5-Diaminopyrimidine nucleoside triphosphate. Reaction R05046 (SYNTR_1290), as in step 2 of module M00126.
3. 2,5-Diaminopyrimidine nucleoside triphosphate => 2,5-Diamino-6-(5'-triphosphoryl-3',4'-trihydroxy-2'-oxopentyl)-amino-4-oxopyrimidine. Reaction R05048 (SYNTR_1290), as in step 3 of module M00126.
4. 2,5-Diamino-6-(5'-triphosphoryl-3',4'-trihydroxy-2'-oxopentyl)-amino-4-oxopyrimidine => 7,8-Dihydroneopterin 3'-triphosphate. Reaction R04639 (SYNTR_1290), as in step 4 of module M00126.
5. 7,8-Dihydroneopterin 3'-triphosphate => 6-Carboxy-5,6,7,8-tetrahydropterin. 7,8-Dihydroneopterin 3'-triphosphate + H2O <=> 6-Carboxy-5,6,7,8-tetrahydropterin + Acetaldehyde + Triphosphate (R09959, EC 4.1.2.50). Catalysed by 6-pyruvoyltetrahydropterin/6-carboxytetrahydropterin synthase: SYNTR_0680.
6. 6-Carboxy-5,6,7,8-tetrahydropterin => 7-Carboxy-7-carbaguanine. 6-Carboxy-5,6,7,8-tetrahydropterin <=> 7-Carboxy-7-carbaguanine + Ammonia (R10002, EC 4.3.99.3). Catalysed by 7-carboxy-7-deazaguanine synthase: SYNTR_0683.
7. 7-Carboxy-7-carbaguanine => 7-Cyano-7-carbaguanine. 2 ATP + Ammonia + 7-Carboxy-7-carbaguanine <=> 2 AMP + 2 Diphosphate + 7-Cyano-7-carbaguanine (R09978, EC 6.3.4.20). Catalysed by 7-cyano-7-deazaguanine synthase: SYNTR_0681.
8. 7-Cyano-7-carbaguanine => 7-Aminomethyl-7-carbaguanine. Reaction R07605. No gene is listed for this step.

Molybdenum cofactor biosynthesis, GTP => molybdenum cofactor (module M00880, partly present)
1. GTP => (8S)-3',8-Cyclo-7,8-dihydroguanosine 5'-triphosphate. GTP + S-Adenosyl-L-methionine + Reduced acceptor <=> (8S)-3',8-Cyclo-7,8-dihydroguanosine 5'-triphosphate + 5'-Deoxyadenosine + L-Methionine + Acceptor (R09394, EC 4.1.99.22). Catalysed by GTP 3',8-cyclase: SYNTR_0164.
2. (8S)-3',8-Cyclo-7,8-dihydroguanosine 5'-triphosphate => Precursor Z. (8S)-3',8-Cyclo-7,8-dihydroguanosine 5'-triphosphate + H2O <=> Precursor Z + Diphosphate (R11372, EC 4.6.1.17). Catalysed by cyclic pyranopterin monophosphate synthase: SYNTR_0165.
3. Precursor Z => Molybdopterin. Reaction R09395. No gene is listed for this step.
4. Molybdopterin => Adenylated molybdopterin. ATP + Molybdopterin <=> Diphosphate + Adenylated molybdopterin (R09726, EC 2.7.7.75). Catalysed by molybdopterin adenylyltransferase: SYNTR_0167.
5. Adenylated molybdopterin => Molybdoenzyme molybdenum cofactor. Adenylated molybdopterin + Molybdate <=> Molybdoenzyme molybdenum cofactor + AMP + H2O (R09735, EC 2.10.1.1). Catalysed by molybdopterin molybdotransferase: SYNTR_0513, SYNTR_0514.

Further reactions
* GTP => 2,5-Diamino-6-(5-phospho-D-ribosylamino)pyrimidin-4(3H)-one. GTP + 4 H2O <=> Formate + 2,5-Diamino-6-(5-phospho-D-ribosylamino)pyrimidin-4(3H)-one + 2 Orthophosphate (R00425, EC 3.5.4.25). Catalysed by 3,4-dihydroxy 2-butanone 4-phosphate synthase / GTP cyclohydrolase II: SYNTR_1013.
* 7,8-Dihydroneopterin 3'-triphosphate => 6-Pyruvoyltetrahydropterin. 7,8-Dihydroneopterin 3'-triphosphate <=> 6-Pyruvoyltetrahydropterin + Triphosphate (R04286, EC 4.2.3.12). Catalysed by 6-pyruvoyltetrahydropterin/6-carboxytetrahydropterin synthase: SYNTR_0680.
* 7,8-Dihydroneopterin => 7,8-Dihydroxanthopterin. 7,8-Dihydroneopterin + Oxygen <=> 7,8-Dihydroxanthopterin + Formate + Glycolaldehyde (R11037, EC 1.13.11.81). Catalysed by 7,8-dihydroneopterin aldolase/epimerase/oxygenase: SYNTR_1918.
* 7,8-Dihydroneopterin <=> 7,8-Dihydromonapterin (R11073, EC 5.1.99.8). Catalysed by 7,8-dihydroneopterin aldolase/epimerase/oxygenase: SYNTR_1918.
* 4-(beta-D-Ribofuranosyl)aniline 5'-phosphate + 6-Hydroxymethyl-7,8-dihydropterin diphosphate => N-[(7,8-Dihydropterin-6-yl)methyl]-4-(beta-D-ribofuranosyl)aniline 5'-phosphate. 6-Hydroxymethyl-7,8-dihydropterin diphosphate + 4-(beta-D-Ribofuranosyl)aniline 5'-phosphate <=> N-[(7,8-Dihydropterin-6-yl)methyl]-4-(beta-D-ribofuranosyl)aniline 5'-phosphate + Diphosphate (R10339, EC 2.5.1.105). Catalysed by 7,8-dihydropterin-6-yl-methyl-4-(beta-D-ribofuranosyl)aminobenzene 5'-phosphate synthase: SYNTR_0691.
* Tetrahydrofolate <=> THF-L-glutamate. ATP + Tetrahydrofolate + L-Glutamate <=> ADP + Orthophosphate + THF-L-glutamate (R00942, EC 6.3.2.17). Catalysed by dihydrofolate synthase / folylpolyglutamate synthase: SYNTR_1462.
* Molybdoenzyme molybdenum cofactor => Guanylyl molybdenum cofactor. Molybdoenzyme molybdenum cofactor + GTP <=> Guanylyl molybdenum cofactor + Diphosphate (R11581, EC 2.7.7.77). Catalysed by molybdenum cofactor guanylyltransferase: SYNTR_1250.
* Chorismate => 4-Amino-4-deoxychorismate. Chorismate + L-Glutamine <=> 4-Amino-4-deoxychorismate + L-Glutamate (R01716, EC 2.6.1.85). Catalysed by para-aminobenzoate synthetase component II: SYNTR_1956; para-aminobenzoate synthetase component I: SYNTR_1955.
* THF-polyglutamate <=> THF-polyglutamate. ATP + THF-polyglutamate(n) + L-Glutamate <=> ADP + Orthophosphate + THF-polyglutamate(n+1) (R04241, EC 6.3.2.17). Catalysed by dihydrofolate synthase / folylpolyglutamate synthase: SYNTR_1462.
